Organism: Parabacteroides goldsteinii dnLKV18. Proteins placed by automatic annotation (unreviewed entries).

Sub-pathway: L-homoserine from L-aspartate
Step 1 of 3: aspartate kinase (EC 2.7.2.4). Genes: C803_05530 (S0GKD0), C803_02400 (S0GRE3)
  L-aspartate + ATP = 4-phospho-L-aspartate + ADP [RHEA:23776]
Step 1 of 3: aspartate kinase (EC 2.7.2.4); homoserine dehydrogenase (EC 1.1.1.3). Genes: C803_01882 (S0GJ62)
  L-aspartate + ATP = 4-phospho-L-aspartate + ADP [RHEA:23776]
  L-homoserine + NAD(+) = L-aspartate 4-semialdehyde + NADH + H(+) [RHEA:15757]
  L-homoserine + NADP(+) = L-aspartate 4-semialdehyde + NADPH + H(+) [RHEA:15761]
Step 2 of 3: aspartate-semialdehyde dehydrogenase (EC 1.2.1.11). Genes: asd (C803_04121, S0GQG6)
  L-aspartate 4-semialdehyde + phosphate + NADP(+) = 4-phospho-L-aspartate + NADPH + H(+) [RHEA:24284]

Sub-pathway: L-methionine from L-homocysteine (MetH route)
Step 1 of 1: methionine synthase (EC 2.1.1.13). Genes: C803_02395 (S0GRD9)
  (6S)-5-methyl-5,6,7,8-tetrahydrofolate + L-homocysteine = (6S)-5,6,7,8-tetrahydrofolate + L-methionine [RHEA:11172]

Sub-pathway: O-acetyl-L-homoserine from L-homoserine
Step 1 of 1: homoserine O-acetyltransferase (EC 2.3.1.31). Genes: metAA (C803_04744, S0GP61)
  L-homoserine + acetyl-CoA = O-acetyl-L-homoserine + CoA [RHEA:13701]

Pathway: L-methionine biosynthesis via de novo pathway (amino-acid biosynthesis) in Parabacteroides goldsteinii dnLKV18.
